A KEGG organism pathway
Organism: Listeria ivanovii subsp. ivanovii PAM 55 (Prokaryotes > Bacteria > Bacilli > Listeria)
Genes are placed on KEGG's reference pathway by orthology. The organism may not use every step.

[Genes]
LIV_0905: Putative undacaprenyl-phosphate N-acetylglucosaminyltransferase [K02851; EC 2.7.8.33, 2.7.8.35]
LIV_2429: Putative TagO teichoic acid linkage unit synthesis protein [K02851; EC 2.7.8.33, 2.7.8.35]
LIV_0325: Putative glycosyl transferase [K11936; EC 2.4.1.-]
cysE (LIV_0215): Putative serine O-acetyltransferase [K00640; EC 2.3.1.30]

Name of this pathway: Exopolysaccharide biosynthesis - Listeria ivanovii subsp. ivanovii PAM 55
KEGG pathway liv00543
Class: Metabolism > Glycan biosynthesis and metabolism
